# Valine, leucine and isoleucine biosynthesis - Breznakiella homolactica
KEGG pathway bhc00290
Organism: Breznakiella homolactica (Prokaryotes > Bacteria > Spirochaetota > Breznakiella)
Genes are placed on KEGG's reference pathway by orthology. The organism may not use every step.
Class: Metabolism > Amino acid metabolism

## Valine/isoleucine biosynthesis, pyruvate => valine / 2-oxobutanoate => isoleucine (module M00019, complete in this genome)
Step 1: Pyruvate => (S)-2-Acetolactate. (S)-2-Acetolactate + CO2 <=> 2 Pyruvate (R00226, EC 2.2.1.6). Catalysed by acetolactate synthase I/II/III large subunit: ilvB (JFL75_19520), ilvB (JFL75_06350); acetolactate synthase I/III small subunit: ilvN (JFL75_19550).
Step 2: (S)-2-Acetolactate <=> 3-Hydroxy-3-methyl-2-oxobutanoic acid (R05071, EC 1.1.1.86). Catalysed by ketol-acid reductoisomerase: ilvC (JFL75_19545).
Step 3: 3-Hydroxy-3-methyl-2-oxobutanoic acid <=> (R)-2,3-Dihydroxy-3-methylbutanoate. (R)-2,3-Dihydroxy-3-methylbutanoate + NADP+ <=> 3-Hydroxy-3-methyl-2-oxobutanoic acid + NADPH + H+ (R04440, EC 1.1.1.86). Catalysed by ketol-acid reductoisomerase: ilvC.
* Alternative to steps 2-3: (S)-2-Acetolactate => (R)-2,3-Dihydroxy-3-methylbutanoate. (R)-2,3-Dihydroxy-3-methylbutanoate + NADP+ <=> (S)-2-Acetolactate + NADPH + H+ (R04439, EC 1.1.1.86). Catalysed by ketol-acid reductoisomerase: ilvC.
Step 4: (R)-2,3-Dihydroxy-3-methylbutanoate => 3-Methyl-2-oxobutanoic acid. (R)-2,3-Dihydroxy-3-methylbutanoate <=> 3-Methyl-2-oxobutanoic acid + H2O (R04441, EC 4.2.1.9). Catalysed by dihydroxy-acid dehydratase: JFL75_16070, ilvD (JFL75_19525).
Step 5: 3-Methyl-2-oxobutanoic acid => L-Valine. L-Valine + 2-Oxoglutarate <=> 3-Methyl-2-oxobutanoic acid + L-Glutamate (R01214, EC 2.6.1.42). Catalysed by branched-chain amino acid aminotransferase: ilvE (JFL75_18890).
Step 6: New starting compound: 2-Oxobutanoate => (S)-2-Aceto-2-hydroxybutanoate. Pyruvate + 2-Oxobutanoate <=> (S)-2-Aceto-2-hydroxybutanoate + CO2 (R08648, EC 2.2.1.6). Catalysed by acetolactate synthase I/II/III large subunit: ilvB; acetolactate synthase I/III small subunit: ilvN.
Step 7: (S)-2-Aceto-2-hydroxybutanoate <=> (R)-3-Hydroxy-3-methyl-2-oxopentanoate (R05069, EC 1.1.1.86). Catalysed by ketol-acid reductoisomerase: ilvC.
Step 8: (R)-3-Hydroxy-3-methyl-2-oxopentanoate <=> (R)-2,3-Dihydroxy-3-methylpentanoate. (R)-2,3-Dihydroxy-3-methylpentanoate + NADP+ <=> (R)-3-Hydroxy-3-methyl-2-oxopentanoate + NADPH + H+ (R05068, EC 1.1.1.86). Catalysed by ketol-acid reductoisomerase: ilvC.
Step 9: (R)-2,3-Dihydroxy-3-methylpentanoate => (S)-3-Methyl-2-oxopentanoic acid. (R)-2,3-Dihydroxy-3-methylpentanoate <=> (S)-3-Methyl-2-oxopentanoic acid + H2O (R05070, EC 4.2.1.9). Catalysed by dihydroxy-acid dehydratase: JFL75_16070, ilvD.
Step 10: (S)-3-Methyl-2-oxopentanoic acid => L-Isoleucine. L-Isoleucine + 2-Oxoglutarate <=> (S)-3-Methyl-2-oxopentanoic acid + L-Glutamate (R02199, EC 2.6.1.42). Catalysed by branched-chain amino acid aminotransferase: ilvE.

## Leucine biosynthesis, 2-oxoisovalerate => 2-oxoisocaproate (module M00432, complete in this genome)
Step 1: 3-Methyl-2-oxobutanoic acid + Acetyl-CoA => alpha-Isopropylmalate. alpha-Isopropylmalate + CoA <=> Acetyl-CoA + 3-Methyl-2-oxobutanoic acid + H2O (R01213, EC 2.3.3.13). Catalysed by 2-isopropylmalate synthase: cimA (JFL75_19535), JFL75_19540.
Step 2: alpha-Isopropylmalate <=> (2R,3S)-3-Isopropylmalate. alpha-Isopropylmalate <=> 2-Isopropylmaleate + H2O (R03968, EC 4.2.1.33). Catalysed by 3-isopropylmalate/(R)-2-methylmalate dehydratase large subunit: JFL75_00695; 3-isopropylmalate/(R)-2-methylmalate dehydratase small subunit: JFL75_00700. Then: (2R,3S)-3-Isopropylmalate <=> 2-Isopropylmaleate + H2O (R04001, EC 4.2.1.33). Catalysed by 3-isopropylmalate/(R)-2-methylmalate dehydratase large subunit: JFL75_00695; 3-isopropylmalate/(R)-2-methylmalate dehydratase small subunit: JFL75_00700.
Step 3: (2R,3S)-3-Isopropylmalate => 4-Methyl-2-oxopentanoate. (2R,3S)-3-Isopropylmalate + NAD+ <=> (2S)-2-Isopropyl-3-oxosuccinate + NADH + H+ (R04426, EC 1.1.1.85). Catalysed by 3-isopropylmalate dehydrogenase: leuB (JFL75_19530). Then: 4-Methyl-2-oxopentanoate + CO2 <=> (2S)-2-Isopropyl-3-oxosuccinate (R01652). Non-enzymatic.

## Isoleucine biosynthesis, pyruvate => 2-oxobutanoate (module M00535, partly present)
Step 1: Pyruvate => (R)-2-Methylmalate. Reaction R07399. No gene is listed for this step.
Step 2: (R)-2-Methylmalate => 2-Methylmaleate. (R)-2-Methylmalate <=> 2-Methylmaleate + H2O (R03896, EC 4.2.1.35). Catalysed by 3-isopropylmalate/(R)-2-methylmalate dehydratase large subunit: JFL75_00695; 3-isopropylmalate/(R)-2-methylmalate dehydratase small subunit: JFL75_00700.
Step 3: 2-Methylmaleate => D-erythro-3-Methylmalate. 2-Methylmaleate + H2O <=> D-erythro-3-Methylmalate (R03898, EC 4.2.1.35). Catalysed by 3-isopropylmalate/(R)-2-methylmalate dehydratase large subunit: JFL75_00695; 3-isopropylmalate/(R)-2-methylmalate dehydratase small subunit: JFL75_00700.
Step 4: D-erythro-3-Methylmalate => 2-Oxobutanoate. 2-Oxobutanoate + CO2 + NADH + H+ <=> D-erythro-3-Methylmalate + NAD+ (R00994, EC 1.1.1.85). Catalysed by 3-isopropylmalate dehydrogenase: leuB.

## Further reactions
* 3-Methyl-2-oxobutanoic acid <=> L-Valine. L-Valine + Pyruvate <=> 3-Methyl-2-oxobutanoic acid + L-Alanine (R01215, EC 2.6.1.66). Catalysed by alanine-synthesizing transaminase: JFL75_19405.
* L-Leucine <=> 4-Methyl-2-oxopentanoate. L-Leucine + 2-Oxoglutarate <=> 4-Methyl-2-oxopentanoate + L-Glutamate (R01090, EC 2.6.1.42). Catalysed by branched-chain amino acid aminotransferase: ilvE.

## Modules complete in this genome
* Valine/isoleucine biosynthesis, pyruvate => valine / 2-oxobutanoate => isoleucine (M00019)
* Leucine biosynthesis, 2-oxoisovalerate => 2-oxoisocaproate (M00432)
